L-methionine biosynthesis via de novo pathway in Pseudomonas karstica

Class: Amino-acid biosynthesis. Proteins placed by automatic annotation (unreviewed entries).

Sub-pathway: L-homoserine from L-aspartate
Step 1 of 3: aspartate kinase (EC 2.7.2.4). Genes: GIR22_23005 (A0A7X2V0C7)
  L-aspartate + ATP = 4-phospho-L-aspartate + ADP [RHEA:23776]
Step 2 of 3: aspartate-semialdehyde dehydrogenase (EC 1.2.1.11). Genes: asd (GIR22_10665, A0A7X2RR62)
  L-aspartate 4-semialdehyde + phosphate + NADP(+) = 4-phospho-L-aspartate + NADPH + H(+) [RHEA:24284]
Step 3 of 3: homoserine dehydrogenase (EC 1.1.1.3). Genes: GIR22_11750 (A0A7X2UXF9)
  L-homoserine + NAD(+) = L-aspartate 4-semialdehyde + NADH + H(+) [RHEA:15757]

Sub-pathway: O-succinyl-L-homoserine from L-homoserine
Step 1 of 1: homoserine O-succinyltransferase (EC 2.3.1.46). Genes: metXS (GIR22_04760, A0A7X2RP88)
  L-homoserine + succinyl-CoA = O-succinyl-L-homoserine + CoA [RHEA:22008]

Sub-pathway: L-homocysteine from O-succinyl-L-homoserine
Step 1 of 1. Genes: metZ (GIR22_10715, A0A7X2UXA2)
  O-succinyl-L-homoserine + hydrogen sulfide = L-homocysteine + succinate [RHEA:27826]

Sub-pathway: L-methionine from L-homocysteine (MetE route)
Step 1 of 1: 5-methyltetrahydropteroyltriglutamate--homocysteine S-methyltransferase (EC 2.1.1.14). Genes: metE (GIR22_03885, A0A7X2UWR9)
  5-methyltetrahydropteroyltri-L-glutamate + L-homocysteine = tetrahydropteroyltri-L-glutamate + L-methionine [RHEA:21196]

Sub-pathway: L-methionine from L-homocysteine (MetH route)
Step 1 of 1: methionine synthase (EC 2.1.1.13). Genes: metH (GIR22_20995, A0A7X2RYJ2)
  (6S)-5-methyl-5,6,7,8-tetrahydrofolate + L-homocysteine = (6S)-5,6,7,8-tetrahydrofolate + L-methionine [RHEA:11172]
